D-erythroascorbate biosynthesis in Aspergillus ibericus CBS 121593

Class: Cofactor biosynthesis. Proteins placed by automatic annotation (unreviewed entries).

Sub-pathway: dehydro-D-arabinono-1,4-lactone from D-arabinose
Step 2 of 2: D-arabinono-1,4-lactone oxidase (EC 1.1.3.37). Genes: BO80DRAFT_431222 (A0A395HE32)
  D-arabinono-1,4-lactone + O2 = dehydro-D-arabinono-1,4-lactone + H2O2 + H(+) [RHEA:23756]
